Protein homeostasis > proteolysis > serine-type peptidase activities > chloroplast Clp-type protease complex > chaperone component ClpC
Acer truncatum, MapMan bin assignment (PLAZA 5.0)

Identifier: 19.4.2.9.4
Parent bin: Protein homeostasis > proteolysis > serine-type peptidase activities > chloroplast Clp-type protease complex

Genes assigned to this bin (1):
- Atru.chr6.1902
